Malonyl-CoA biosynthesis in Flavobacterium aquatile LMG 4008 = ATCC 11947

Class: Lipid metabolism. Proteins placed by automatic annotation (unreviewed entries).

Sub-pathway: malonyl-CoA from acetyl-CoA
Step 1 of 1: biotin carboxylase (EC 6.3.4.14). Genes: LG45_13260 (A0A095TXW1)
  N(6)-biotinyl-L-lysyl-[protein] + hydrogencarbonate + ATP = N(6)-carboxybiotinyl-L-lysyl-[protein] + ADP + phosphate + H(+) [RHEA:13501]
Step 1 of 1: acetyl-CoA carboxytransferase (EC 2.1.3.15). Genes: accD (LG45_06435, A0A095SU74), accA (LG45_02925, A0A095SZC4)
  N(6)-carboxybiotinyl-L-lysyl-[protein] + acetyl-CoA = N(6)-biotinyl-L-lysyl-[protein] + malonyl-CoA [RHEA:54728]
